# Cell division > cell cycle organisation > sister chromatid separation

Organism: Cucumis sativus
Source: MapMan bin assignment (MapMan store resource 536)

Cell division > cell cycle organisation > sister chromatid separation > cohesin regulator complex (7):
- csav3_5g010370
- csav3_4g023280
- csav3_4g010560
- csav3_2g009440
- csav3_1g038120
- csav3_6g001130
- csav3_7g026800

Cell division > cell cycle organisation > sister chromatid separation > cohesin loading (3):
csav3_3g000010, csav3_4g008740, csav3_6g008680

Cell division > cell cycle organisation > sister chromatid separation > cohesin establishment (6):
csav3_1g012120 csav3_1g015470 csav3_2g032450 csav3_3g037920 csav3_4g028210 csav3_7g031920

Cell division > cell cycle organisation > sister chromatid separation > cohesin dissociation (3):
- csav3_2g021060
- csav3_1g013340
- csav3_6g032190

Cell division > cell cycle organisation > sister chromatid separation > spindle assembly checkpoint machinery (11):
csav3_1g045470 csav3_5g025110 csav3_5g030550 csav3_4g000390 csav3_ung233270 csav3_3g031030 csav3_4g028330 csav3_4g037720 csav3_7g005870 csav3_5g037180 csav3_5g023250

Cell division > cell cycle organisation > sister chromatid separation > meiosis II spindle orientation (1):
csav3_4g007570

Identifier: 13.2.5
Parent bin: Cell division > cell cycle organisation
Child terms with annotated genes: Cell division > cell cycle organisation > sister chromatid separation > cohesin regulator complex (7); Cell division > cell cycle organisation > sister chromatid separation > cohesin loading (3); Cell division > cell cycle organisation > sister chromatid separation > cohesin establishment (6); Cell division > cell cycle organisation > sister chromatid separation > cohesin dissociation (3); Cell division > cell cycle organisation > sister chromatid separation > spindle assembly checkpoint machinery (11); Cell division > cell cycle organisation > sister chromatid separation > meiosis II spindle orientation (1)
